Protoporphyrin-IX biosynthesis in Microstroma glucosiphilum

Class: Porphyrin-containing compound metabolism. Proteins placed by automatic annotation (unreviewed entries).

Sub-pathway: coproporphyrinogen-III from 5-aminolevulinate
Step 1 of 4: porphobilinogen synthase (EC 4.2.1.24). Genes: BCV69DRAFT_281302 (A0A316UAQ7)
  2 5-aminolevulinate = porphobilinogen + 2 H2O + H(+) [RHEA:24064]
Step 4 of 4: uroporphyrinogen decarboxylase (EC 4.1.1.37). Genes: BCV69DRAFT_313995 (A0A316U376)
  uroporphyrinogen III + 4 H(+) = coproporphyrinogen III + 4 CO2 [RHEA:19865]

Sub-pathway: protoporphyrin-IX from protoporphyrinogen-IX
Step 1 of 1: protoporphyrinogen oxidase (EC 1.3.3.4). Genes: BCV69DRAFT_250523 (A0A316U4X6)
  protoporphyrinogen IX + 3 O2 = protoporphyrin IX + 3 H2O2 [RHEA:25576]

Not placed at a step:
Other members. Genes: BCV69DRAFT_289802 (A0A316U9B6), BCV69DRAFT_246707 (A0A316UAQ9), BCV69DRAFT_109 (A0A316UGH7)
